Glycolysis in Renibacterium salmoninarum ATCC 33209

Class: Carbohydrate degradation. Proteins placed by automatic annotation (unreviewed entries).

Sub-pathway: D-glyceraldehyde 3-phosphate and glycerone phosphate from D-glucose
Step 2 of 4: glucose-6-phosphate isomerase (EC 5.3.1.9). Genes: pgi (RSal33209_2248, A9WT41)
  alpha-D-glucose 6-phosphate = beta-D-fructose 6-phosphate [RHEA:11816]
Step 3 of 4: 6-phosphofructokinase (EC 2.7.1.11). Genes: pfkA (RSal33209_0973, A9WNJ2)
  beta-D-fructose 6-phosphate + ATP = beta-D-fructose 1,6-bisphosphate + ADP + H(+) [RHEA:16109]
Step 4 of 4: fructose-bisphosphate aldolase (EC 4.1.2.13). Genes: RSal33209_3394 (A9WV83)
  beta-D-fructose 1,6-bisphosphate = D-glyceraldehyde 3-phosphate + dihydroxyacetone phosphate [RHEA:14729]

Sub-pathway: D-glyceraldehyde 3-phosphate from glycerone phosphate
Step 1 of 1: triose-phosphate isomerase (EC 5.3.1.1). Genes: tpiA (RSal33209_2255, A9WT48)
  D-glyceraldehyde 3-phosphate = dihydroxyacetone phosphate [RHEA:18585]

Sub-pathway: pyruvate from D-glyceraldehyde 3-phosphate
Step 3 of 5: phosphoglycerate mutase (2,3-diphosphoglycerate-dependent) (EC 5.4.2.11); phosphoglycerate mutase (2,3-diphosphoglycerate-independent) (EC 5.4.2.12). Genes: gpmA (RSal33209_0404, A9WLX7)
  (2R)-2-phosphoglycerate = (2R)-3-phosphoglycerate [RHEA:15901]
Step 4 of 5: phosphopyruvate hydratase (EC 4.2.1.11). Genes: eno (RSal33209_0332, A9WKT0)
  (2R)-2-phosphoglycerate = phosphoenolpyruvate + H2O [RHEA:10164]
Step 5 of 5: pyruvate kinase (EC 2.7.1.40). Genes: RSal33209_2327 (A9WR48)
  pyruvate + ATP = phosphoenolpyruvate + ADP + H(+) [RHEA:18157]
